A KEGG organism pathway
Organism: Botrytis cinerea (gray mold) (Eukaryotes > Fungi > Ascomycetes > Leotiomycetes)
Genes are placed on KEGG's reference pathway by orthology. The organism may not use every step.

## Reaction sequence 1
1) L-Glutamate => gamma-L-Glutamyl-L-cysteine. ATP + L-Glutamate + L-Cysteine <=> ADP + Orthophosphate + gamma-L-Glutamyl-L-cysteine (R00894, EC 6.3.2.2). Catalysed by glutamate---cysteine ligase catalytic subunit: Bcgsh1 (BCIN_14g03920); glutamate---cysteine ligase regulatory subunit: BCIN_14g01940.
2) gamma-L-Glutamyl-L-cysteine => Glutathione. ATP + gamma-L-Glutamyl-L-cysteine + Glycine <=> ADP + Orthophosphate + Glutathione (R00497, EC 6.3.2.3). Catalysed by glutathione synthase: Bcgsh2 (BCIN_10g00590).

## Further reactions
5-Oxoproline => L-Glutamate. ATP + 5-Oxoproline + 2 H2O <=> ADP + Orthophosphate + L-Glutamate (R00251, EC 3.5.2.9). Catalysed by 5-oxoprolinase (ATP-hydrolysing): Bcoxp1 (BCIN_04g01040).
NADPH + Glutathione disulfide => NADP+ + Glutathione. 2 Glutathione + NADP+ <=> Glutathione disulfide + NADPH + H+ (R00115, EC 1.8.1.7). Catalysed by glutathione reductase (NADPH): Bcglr1 (BCIN_04g05300), Bcglr2 (BCIN_05g01430).
Glutathione => Cys-Gly + L-Glutamate. Glutathione + H2O <=> Cys-Gly + L-Glutamate (R00494, EC 3.4.19.13). Catalysed by gamma-glutamyltranspeptidase / glutathione hydrolase: BCIN_04g06770, BCIN_09g02910, BCIN_09g07010.
Cys-Gly => Glycine + L-Cysteine. Cys-Gly + H2O <=> L-Cysteine + Glycine (R00899, EC 3.4.13.-). Catalysed by Cys-Gly metallodipeptidase DUG1: Bcdug1 (BCIN_04g01660).
Glutathione + L-Amino acid => (5-L-Glutamyl)-L-amino acid + Cys-Gly. Glutathione + L-Amino acid <=> Cys-Gly + (5-L-Glutamyl)-L-amino acid (R01262, EC 2.3.2.2). Catalysed by gamma-glutamyltranspeptidase / glutathione hydrolase: BCIN_04g06770, BCIN_09g02910, BCIN_09g07010.
RX + Glutathione => R-S-Glutathione. RX + Glutathione <=> Halide + R-S-Glutathione (R03522, EC 2.5.1.18). Catalysed by glutathione S-transferase: BCIN_08g00300, BCIN_16g03610, Bcgst8 (BCIN_02g00870), Bcgst5 (BCIN_14g03160), Bcgst1 (BCIN_10g00740), BCIN_07g03430, BCIN_10g02270, Bcgst6 (BCIN_09g00820), gstII (BCIN_01g04900), BCIN_01g11420, BCIN_11g03830, BCIN_07g03470, Bcgst3 (BCIN_11g00390); glutathione S-transferase kappa 1: BCIN_10g02820.
R-S-Glutathione => R-S-Cysteinylglycine + L-Glutamate. R-S-Glutathione + H2O <=> R-S-Cysteinylglycine + L-Glutamate (R03916, EC 2.3.2.2). Catalysed by gamma-glutamyltranspeptidase / glutathione hydrolase: BCIN_04g06770, BCIN_09g02910, BCIN_09g07010.
R-S-Cysteinylglycine => S-Substituted L-cysteine + Glycine. R-S-Cysteinylglycine + H2O <=> S-Substituted L-cysteine + Glycine (R04951, EC 3.4.13.-). Catalysed by Cys-Gly metallodipeptidase DUG1: Bcdug1.
Glutathione <=> Cys-Gly + 5-Oxoproline (R11861, EC 4.3.2.7). Catalysed by glutathione-specific gamma-glutamylcyclotransferase: Bcgcg1 (BCIN_06g03410).
Glutathione => Glutathione disulfide. 2 Glutathione + ROOH <=> Glutathione disulfide + H2O + ROH (R12578, EC 1.11.1.27). Catalysed by glutaredoxin/glutathione-dependent peroxiredoxin: Bcprx3 (BCIN_16g00120), Bcprx4 (BCIN_01g08520).
Tryparedoxin => Tryparedoxin disulfide. 2'-Deoxyribonucleoside diphosphate + Tryparedoxin disulfide + H2O <=> Ribonucleoside diphosphate + Tryparedoxin (R08363, EC 1.17.4.1). Catalysed by ribonucleoside-diphosphate reductase subunit M1: BCIN_04g06740; ribonucleoside-diphosphate reductase subunit M2: BCIN_08g01360.
Trypanothione => Trypanothione disulfide. 2'-Deoxyribonucleoside diphosphate + Trypanothione disulfide + H2O <=> Ribonucleoside diphosphate + Trypanothione (R08364, EC 1.17.4.1). Catalysed by ribonucleoside-diphosphate reductase subunit M1: BCIN_04g06740; ribonucleoside-diphosphate reductase subunit M2: BCIN_08g01360.
NADP+ => NADPH. Isocitrate + NADP+ <=> 2-Oxoglutarate + CO2 + NADPH + H+ (R00267, EC 1.1.1.42). Catalysed by isocitrate dehydrogenase: BCIN_09g00980.
NADP+ => NADPH. 6-Phospho-D-gluconate + NADP+ <=> D-Ribulose 5-phosphate + CO2 + NADPH + H+ (R01528, EC 1.1.1.44). Catalysed by 6-phosphogluconate dehydrogenase: BCIN_07g02610.
NADP+ => NADPH. beta-D-Glucose 6-phosphate + NADP+ <=> D-Glucono-1,5-lactone 6-phosphate + NADPH + H+ (R02736, EC 1.1.1.363, 1.1.1.49). Catalysed by glucose-6-phosphate 1-dehydrogenase: Bczwf1 (BCIN_01g09650).
L-Ornithine => Putrescine. L-Ornithine <=> Putrescine + CO2 (R00670, EC 4.1.1.17). Catalysed by ornithine decarboxylase: BCIN_05g05860, Bcspe1 (BCIN_06g02830), BCIN_08g01800.
Putrescine => Spermidine. S-Adenosylmethioninamine + Putrescine <=> 5'-Methylthioadenosine + Spermidine (R01920, EC 2.5.1.16). Catalysed by spermidine synthase: BCIN_14g01740.
Cadaverine => Aminopropylcadaverine. S-Adenosylmethioninamine + Cadaverine <=> 5'-Methylthioadenosine + Aminopropylcadaverine (R08359, EC 2.5.1.16). Catalysed by spermidine synthase: BCIN_14g01740.

Name of this pathway: Glutathione metabolism - Botrytis cinerea (gray mold)
KEGG pathway bfu00480
Class: Metabolism > Metabolism of other amino acids

## Modules complete in this genome
Glutathione biosynthesis, glutamate => glutathione (M00118)
